# Cytoskeleton > cytoskeleton-nucleoskeleton linking > SUN-WIP cytoskeleton-nucleoskeleton-linker complex > Cter-SUN inner nuclear envelope component

Organism: Arabidopsis thaliana
Source: MapMan bin assignment (Mercator4 X4, Ensembl Plants 39)

Genes assigned to this bin (2):
- SUN2 (SAD1/UNC-84 domain protein 2)
- SUN1 (SAD1/UNC-84 domain protein 1)

Identifier: 20.4.1.1
Parent bin: Cytoskeleton > cytoskeleton-nucleoskeleton linking > SUN-WIP cytoskeleton-nucleoskeleton-linker complex
